Glycerophospholipid metabolism in Dorea longicatena ERR1022428 (part 1 of 2)
Subsystem of AGORA2 Dorea longicatena ERR1022428, a genome-scale metabolic model of Dorea longicatena ERR1022428, version 2.01. It holds 162 reactions and 21 genes.

- 1,2-Dianteisoheptadecanoyl-sn-glycerol + UDPglucose <=> H+ + Monoglucosyl-1,2 dianteisoheptadecanoylglycerol + UDP in the cytosol. anteisoheptadecanoyl-UDP-glucosyltransferase (monoglucosyl), encoded by ERR1022428.contigs.RAST.CDS.1146.
- Monoglucosyl-1,2 dianteisoheptadecanoylglycerol + UDPglucose <=> Diglucosyl-1,2 dianteisoheptadecanoylglycerol + H+ + UDP in the cytosol. anteisoheptadecanoyl-UDP-glucosyltransferase (diglucosyl), encoded by ERR1022428.contigs.RAST.CDS.1146.
- 14-methyl-hexa-decanoyl-ACP + CoA <=> acyl carrier protein + fa12coa,Anteiso-C17:0 CoA Anteisoheptadecanoyl-CoA in the cytosol. 14-methyl-hexa-decanoyl-ACP[acyl-carrier-protein] transferase (EC 2.3.1.180), encoded by ERR1022428.contigs.RAST.CDS.752 or ERR1022428.contigs.RAST.CDS.2987.
- 2-methylbutanoyl-CoA(4-) + acyl carrier protein <=> 2-methylbutanoyl-ACP,2-methylbutyryl-ACP + CoA in the cytosol. 2-methylbutanoyl-CoA[acyl-carrier-protein] transferase (EC 2.3.1.180), encoded by ERR1022428.contigs.RAST.CDS.2987 or ERR1022428.contigs.RAST.CDS.752.
- 12-methyl-tetra-decanoyl-ACP + CoA <=> acyl carrier protein + fa4coa,Anteiso-C15:0 CoA Anteisopentadecanoyl-CoA in the cytosol. 12-methyl-tetra-decanoyl-ACP[acyl-carrier-protein] transferase (EC 2.3.1.180), encoded by ERR1022428.contigs.RAST.CDS.752 or ERR1022428.contigs.RAST.CDS.2987.
- acyl carrier protein + isobutyryl-CoA(4-) <=> 2-methylpropionyl-ACP,isobutyryl-ACP + CoA in the cytosol. 2-methylpropionyl-CoA[acyl-carrier-protein] transferase (EC 2.3.1.180), encoded by ERR1022428.contigs.RAST.CDS.752 or ERR1022428.contigs.RAST.CDS.2987.
- 14-methyl-pentadecanoyl-ACP + CoA <=> acyl carrier protein + fa6coa,Iso-C16:0 CoA Isohexadecanoyl-CoA in the cytosol. 14-methyl-pentadecanoyl-ACP[acyl-carrier-protein] transferase (EC 2.3.1.180), encoded by ERR1022428.contigs.RAST.CDS.752 or ERR1022428.contigs.RAST.CDS.2987.
- 15-methyl-hexa-decanoyl-ACP + CoA <=> acyl carrier protein + fa11coa, Iso-C17:0 CoA Isoheptadecanoyl-CoA in the cytosol. 15-methyl-hexa-decanoyl-ACP[acyl-carrier-protein] transferase (EC 2.3.1.180), encoded by ERR1022428.contigs.RAST.CDS.2987 or ERR1022428.contigs.RAST.CDS.752.
- 13-methyl-tetra-decanoyl-ACP + CoA <=> acyl carrier protein + fa3coa,Iso-C15:0 CoA Isopentadecanoyl-CoA in the cytosol. 13-methyl-tetra-decanoyl-ACP[acyl-carrier-protein] transferase (EC 2.3.1.180), encoded by ERR1022428.contigs.RAST.CDS.752 or ERR1022428.contigs.RAST.CDS.2987.
- 12-methyl-tridecanoyl-ACP + CoA <=> acyl carrier protein + fa1coa,Iso-C14:0 CoA Isotetradecanoyl-CoA in the cytosol. 12-methyl-tridecanoyl-ACP[acyl-carrier-protein] transferase (EC 2.3.1.180), encoded by ERR1022428.contigs.RAST.CDS.752 or ERR1022428.contigs.RAST.CDS.2987.
- acyl carrier protein + Isovaleryl-CoA <=> 3-methylbutanoyl-ACP,isovaleryl-ACP + CoA in the cytosol. 3-methylbutanoyl-CoA[acyl-carrier-protein] transferase (EC 2.3.1.180), encoded by ERR1022428.contigs.RAST.CDS.2987 or ERR1022428.contigs.RAST.CDS.752.
- CoA + Palmitoyl-ACP (n-C16:0ACP) <=> acyl carrier protein + Palmitoyl-CoA (n-C16:0CoA) in the cytosol. hexadecanoyl-ACP[acyl-carrier-protein] transferase (EC 2.3.1.180), encoded by ERR1022428.contigs.RAST.CDS.2987 or ERR1022428.contigs.RAST.CDS.752.
- CoA + Octadecanoyl-ACP (n-C18:0ACP) <=> acyl carrier protein + Stearoyl-CoA (n-C18:0CoA) in the cytosol. stearyl-ACP[acyl-carrier-protein] transferase (EC 2.3.1.180), encoded by ERR1022428.contigs.RAST.CDS.2987 or ERR1022428.contigs.RAST.CDS.752.
- CoA + Myristoyl-ACP (n-C14:0ACP) <=> acyl carrier protein + Tetradecanoyl-CoA (n-C14:0CoA) in the cytosol. tetradecanoyl-ACP[acyl-carrier-protein] transferase (EC 2.3.1.180), encoded by ERR1022428.contigs.RAST.CDS.752 or ERR1022428.contigs.RAST.CDS.2987.
- 1-tetradecanoyl-sn-glycerol 3-phosphate + Tetradecanoyl-CoA (n-C14:0CoA) => CoA + 1,2-ditetradecanoyl-sn-glycerol 3-phosphate in the cytosol. myristoyl-1-acylglycerol-3-phosphate O-acyltransferase (EC 2.3.1.51), encoded by ERR1022428.contigs.RAST.CDS.833 or ERR1022428.contigs.RAST.CDS.1747.
- CTP + H+ + 1,2-ditetradecanoyl-sn-glycerol 3-phosphate => CDP-1,2-ditetradecanoylglycerol + Diphosphate in the cytosol. CDP-diacylglycerol synthetase (n-C14:0) (EC 2.7.7.41), encoded by ERR1022428.contigs.RAST.CDS.2181.
- CDP-1,2-ditetradecanoylglycerol + Glycerol 3-phosphate => CMP + H+ + Phosphatidylglycerophosphate (ditetradecanoyl, n-C14:0) in the cytosol. Phosphatidylglycerol synthase (n-C14:0) (EC 2.7.8.5), encoded by ERR1022428.contigs.RAST.CDS.2858 or ERR1022428.contigs.RAST.CDS.333.
- H2O + Phosphatidylglycerophosphate (ditetradecanoyl, n-C14:0) => Phosphatidylglycerol (ditetradecanoyl, n-C14:0) + phosphate in the cytosol. phosphatidylglycerol phosphate phosphatase (n-C14:0) (EC 3.1.3.27), encoded by ERR1022428.contigs.RAST.CDS.1392.
- 2 Phosphatidylglycerol (ditetradecanoyl, n-C14:0) <=> cardiolipin (tetratetradecanoyl, n-C14:0) + Glycerol in the cytosol. myristoyl-cardiolipin synthase (EC 2.7.8.-), encoded by ERR1022428.contigs.RAST.CDS.3256 or ERR1022428.contigs.RAST.CDS.2863 or ERR1022428.contigs.RAST.CDS.448.
- 2 Phosphatidylglycerol (dihexadecanoyl, n-C16:0) <=> cardiolipin (tetrahexadecanoyl, n-C16:0) + Glycerol in the cytosol. palmitoyl-cardiolipin synthase (EC 2.7.8.-), encoded by ERR1022428.contigs.RAST.CDS.3256 or ERR1022428.contigs.RAST.CDS.2863 or ERR1022428.contigs.RAST.CDS.448.
- 2 Phosphatidylglycerol (dioctadecanoyl, n-C18:0) <=> cardiolipin (tetraoctadecanoyl, n-C18:0) + Glycerol in the cytosol. stearoyl-cardiolipin synthase (EC 2.7.8.-), encoded by ERR1022428.contigs.RAST.CDS.2863 or ERR1022428.contigs.RAST.CDS.3256 or ERR1022428.contigs.RAST.CDS.448.
- 2 Phosphatidylglycerol (12-methyl-tetradecanoyl, anteiso-C15) <=> cardiolipin (12-methyl-tetradecanoyl, anteiso-C15) + Glycerol in the cytosol. anteisopentadecanoyl-cardiolipin synthase (EC 2.7.8.-), encoded by ERR1022428.contigs.RAST.CDS.448 or ERR1022428.contigs.RAST.CDS.3256 or ERR1022428.contigs.RAST.CDS.2863.
- 2 Phosphatidylglycerol (14-methyl-hexadecanoyl, anteiso-C17) <=> cardiolipin (14-methyl-hexadecanoyl, anteiso-C17) + Glycerol in the cytosol. anteisoheptadecanoyl-cardiolipin synthase (EC 2.7.8.-), encoded by ERR1022428.contigs.RAST.CDS.3256 or ERR1022428.contigs.RAST.CDS.2863 or ERR1022428.contigs.RAST.CDS.448.
- 2 Phosphatidylglycerol (12-methyltridecanoyl, iso-C14) <=> cardiolipin (12-methyl-tridecanoyl, iso-C14) + Glycerol in the cytosol. isotetradecanoyl-cardiolipin synthase (EC 2.7.8.-), encoded by ERR1022428.contigs.RAST.CDS.448 or ERR1022428.contigs.RAST.CDS.3256 or ERR1022428.contigs.RAST.CDS.2863.
- 2 Phosphatidylglycerol (13-methyltetradecanoyl, iso-C15) <=> cardiolipin (13-methyl-tetradecanoyl, iso-C15) + Glycerol in the cytosol. isopentadecanoyl-cardiolipin synthase (EC 2.7.8.-), encoded by ERR1022428.contigs.RAST.CDS.3256 or ERR1022428.contigs.RAST.CDS.2863 or ERR1022428.contigs.RAST.CDS.448.
- 2 Phosphatidylglycerol (14-methylpentadecanoyl, iso-C16) <=> cardiolipin (14-methyl-pentadecanoyl, iso-C16) + Glycerol in the cytosol. isohexadecanoyl-cardiolipin synthase (EC 2.7.8.-), encoded by ERR1022428.contigs.RAST.CDS.448 or ERR1022428.contigs.RAST.CDS.2863 or ERR1022428.contigs.RAST.CDS.3256.
- 2 Phosphatidylglycerol (15-methyl-hexadecanoyl, iso-C17) <=> cardiolipin (15-methyl-hexadecanoyl, iso-C17) + Glycerol in the cytosol. isoheptadecanoyl-cardiolipin synthase (EC 2.7.8.-), encoded by ERR1022428.contigs.RAST.CDS.448 or ERR1022428.contigs.RAST.CDS.3256 or ERR1022428.contigs.RAST.CDS.2863.
- Glycerol + NAD+ => glycerone + H+ + NADH in the cytosol. Glycerol dehydrogenase (EC 1.1.1.6), encoded by ERR1022428.contigs.RAST.CDS.770.
- ATP + Glycerol => ADP + Glycerol 3-phosphate + H+ in the cytosol. Glycerol Kinase (EC 2.7.1.30), encoded by ERR1022428.contigs.RAST.CDS.3289.
- Dodecanoyl-ACP (n-C12:0ACP) + Glycerol 3-phosphate => 1-acyl-sn-glycerol 3-phosphate(2-) + acyl carrier protein in the cytosol. glycerol-3-phosphate acyltransferase (C12:0) (EC 2.3.1.15), encoded by ERR1022428.contigs.RAST.CDS.358 and ERR1022428.contigs.RAST.CDS.185.
- 1-acyl-sn-glycerol 3-phosphate(2-) + Dodecanoyl-ACP (n-C12:0ACP) => acyl carrier protein + 1,2-didodecanoyl-sn-glycerol 3-phosphate in the cytosol. 1-tetradecanoyl-sn-glycerol 3-phosphate O-acyltransferase (n-C12:0) (EC 2.3.1.51), encoded by ERR1022428.contigs.RAST.CDS.1747 or ERR1022428.contigs.RAST.CDS.833.
- CTP + H+ + 1,2-didodecanoyl-sn-glycerol 3-phosphate => CDP-1,2-didodecanoylglycerol + Diphosphate in the cytosol. CDP-diacylglycerol synthetase (n-C12:0) (EC 2.7.7.41), encoded by ERR1022428.contigs.RAST.CDS.2181.
- CDP-1,2-didodecanoylglycerol + Glycerol 3-phosphate => CMP + H+ + Phosphatidylglycerophosphate (didodecanoyl, n-C12:0) in the cytosol. Phosphatidylglycerol synthase (n-C12:0) (EC 2.7.8.5), encoded by ERR1022428.contigs.RAST.CDS.2858 or ERR1022428.contigs.RAST.CDS.333.
- H2O + Phosphatidylglycerophosphate (didodecanoyl, n-C12:0) => Phosphatidylglycerol (didodecanoyl, n-C12:0) + phosphate in the cytosol. phosphatidylglycerol phosphate phosphatase (n-C14:0) (EC 3.1.3.27), encoded by ERR1022428.contigs.RAST.CDS.1392.
- 1-acyl-sn-glycerol 3-phosphate(2-) + H2O => laurate + Glycerol 3-phosphate + H+ in the cytosol. Lysophospholipase L1 (2-acylglycerophosphotidate, n-C12:0) (EC 3.1.1.5), encoded by ERR1022428.contigs.RAST.CDS.1783 or ERR1022428.contigs.RAST.CDS.1085.
- Glycerol 3-phosphate + Myristoyl-ACP (n-C14:0ACP) => 1-tetradecanoyl-sn-glycerol 3-phosphate + acyl carrier protein in the cytosol. glycerol-3-phosphate acyltransferase (C14:0) (EC 2.3.1.15), encoded by ERR1022428.contigs.RAST.CDS.185 and ERR1022428.contigs.RAST.CDS.358.
- 1-tetradecanoyl-sn-glycerol 3-phosphate + Myristoyl-ACP (n-C14:0ACP) => acyl carrier protein + 1,2-ditetradecanoyl-sn-glycerol 3-phosphate in the cytosol. 1-tetradecanoyl-sn-glycerol 3-phosphate O-acyltransferase (n-C14:0) (EC 2.3.1.51), encoded by ERR1022428.contigs.RAST.CDS.833 or ERR1022428.contigs.RAST.CDS.1747.
- 1-tetradecanoyl-sn-glycerol 3-phosphate + H2O => Glycerol 3-phosphate + H+ + tetradecanoate (n-C14:0) in the cytosol. Lysophospholipase L1 (2-acylglycerophosphotidate, n-C14:0) (EC 3.1.1.5), encoded by ERR1022428.contigs.RAST.CDS.1085 or ERR1022428.contigs.RAST.CDS.1783.
- Glycerol 3-phosphate + cis-tetradec-7-enoyl-[acyl-carrier protein] (n-C14:1) => 1-tetradec-7-enoyl-sn-glycerol 3-phosphate + acyl carrier protein in the cytosol. glycerol-3-phosphate acyltransferase (C14:1) (EC 2.3.1.15), encoded by ERR1022428.contigs.RAST.CDS.185 and ERR1022428.contigs.RAST.CDS.358.
- 1-tetradec-7-enoyl-sn-glycerol 3-phosphate + cis-tetradec-7-enoyl-[acyl-carrier protein] (n-C14:1) => acyl carrier protein + 1,2-ditetradec-7-enoyl-sn-glycerol 3-phosphate in the cytosol. 1-tetradec-7-enoyl-sn-glycerol 3-phosphate O-acyltransferase (n-C14:1) (EC 2.3.1.51), encoded by ERR1022428.contigs.RAST.CDS.833 or ERR1022428.contigs.RAST.CDS.1747.
- CTP + H+ + 1,2-ditetradec-7-enoyl-sn-glycerol 3-phosphate => CDP-1,2-ditetradec-7-enoylglycerol + Diphosphate in the cytosol. CDP-diacylglycerol synthetase (n-C14:1) (EC 2.7.7.41), encoded by ERR1022428.contigs.RAST.CDS.2181.
- CDP-1,2-ditetradec-7-enoylglycerol + Glycerol 3-phosphate => CMP + H+ + Phosphatidylglycerophosphate (ditetradec-7-enoyl, n-C14:1) in the cytosol. Phosphatidylglycerol synthase (n-C14:1) (EC 2.7.8.5), encoded by ERR1022428.contigs.RAST.CDS.333 or ERR1022428.contigs.RAST.CDS.2858.
- H2O + Phosphatidylglycerophosphate (ditetradec-7-enoyl, n-C14:1) => Phosphatidylglycerol (ditetradec-7-enoyl, n-C14:1) + phosphate in the cytosol. phosphatidylglycerol phosphate phosphatase (n-C14:1) (EC 3.1.3.27), encoded by ERR1022428.contigs.RAST.CDS.1392.
- 1-tetradec-7-enoyl-sn-glycerol 3-phosphate + H2O => Glycerol 3-phosphate + H+ + tetradecenoate (n-C14:1) in the cytosol. Lysophospholipase L1 (2-acylglycerophosphotidate, n-C14:1) (EC 3.1.1.5), encoded by ERR1022428.contigs.RAST.CDS.1085 or ERR1022428.contigs.RAST.CDS.1783.
- Glycerol 3-phosphate + Palmitoyl-ACP (n-C16:0ACP) => 1-hexadecanoyl-sn-glycerol 3-phosphate + acyl carrier protein in the cytosol. glycerol-3-phosphate acyltransferase (C16:0) (EC 2.3.1.15), encoded by ERR1022428.contigs.RAST.CDS.185 and ERR1022428.contigs.RAST.CDS.358.
- 1-hexadecanoyl-sn-glycerol 3-phosphate + Palmitoyl-CoA (n-C16:0CoA) => CoA + 1,2-dihexadecanoyl-sn-glycerol 3-phosphate in the cytosol. palmitoyl-1-acylglycerol-3-phosphate O-acyltransferase (EC 2.3.1.51), encoded by ERR1022428.contigs.RAST.CDS.1747 or ERR1022428.contigs.RAST.CDS.833.
- CTP + H+ + 1,2-dihexadecanoyl-sn-glycerol 3-phosphate => CDP-1,2-dihexadecanoylglycerol + Diphosphate in the cytosol. CDP-diacylglycerol synthetase (n-C16:0) (EC 2.7.7.41), encoded by ERR1022428.contigs.RAST.CDS.2181.
- CDP-1,2-dihexadecanoylglycerol + Glycerol 3-phosphate => CMP + H+ + Phosphatidylglycerophosphate (dihexadecanoyl, n-C16:0) in the cytosol. Phosphatidylglycerol synthase (n-C16:0) (EC 2.7.8.5), encoded by ERR1022428.contigs.RAST.CDS.333 or ERR1022428.contigs.RAST.CDS.2858.
- H2O + Phosphatidylglycerophosphate (dihexadecanoyl, n-C16:0) => Phosphatidylglycerol (dihexadecanoyl, n-C16:0) + phosphate in the cytosol. phosphatidylglycerol phosphate phosphatase (n-C16:0) (EC 3.1.3.27), encoded by ERR1022428.contigs.RAST.CDS.1392.
- 1-hexadecanoyl-sn-glycerol 3-phosphate + Palmitoyl-ACP (n-C16:0ACP) => acyl carrier protein + 1,2-dihexadecanoyl-sn-glycerol 3-phosphate in the cytosol. 1-hexadecanoyl-sn-glycerol 3-phosphate O-acyltransferase (n-C16:0) (EC 2.3.1.51), encoded by ERR1022428.contigs.RAST.CDS.1747 or ERR1022428.contigs.RAST.CDS.833.
- 1-hexadecanoyl-sn-glycerol 3-phosphate + H2O => Glycerol 3-phosphate + H+ + Hexadecanoate (n-C16:0) in the cytosol. Lysophospholipase L1 (2-acylglycerophosphotidate, n-C16:0) (EC 3.1.1.5), encoded by ERR1022428.contigs.RAST.CDS.1783 or ERR1022428.contigs.RAST.CDS.1085.
- Glycerol 3-phosphate + cis-hexadec-9-enoyl-[acyl-carrier protein] (n-C16:1) => 1-hexadec-9-enoyl-sn-glycerol 3-phosphate + acyl carrier protein in the cytosol. glycerol-3-phosphate acyltransferase (C16:1) (EC 2.3.1.15), encoded by ERR1022428.contigs.RAST.CDS.185 and ERR1022428.contigs.RAST.CDS.358.
- 1-hexadec-9-enoyl-sn-glycerol 3-phosphate + cis-hexadec-9-enoyl-[acyl-carrier protein] (n-C16:1) => acyl carrier protein + 1,2-dihexadec-9-enoyl-sn-glycerol 3-phosphate in the cytosol. 1-hexadec-7-enoyl-sn-glycerol 3-phosphate O-acyltransferase (n-C16:1) (EC 2.3.1.51), encoded by ERR1022428.contigs.RAST.CDS.833 or ERR1022428.contigs.RAST.CDS.1747.
- CTP + H+ + 1,2-dihexadec-9-enoyl-sn-glycerol 3-phosphate => CDP-1,2-dihexadec-9-enoylglycerol + Diphosphate in the cytosol. CDP-diacylglycerol synthetase (n-C16:1) (EC 2.7.7.41), encoded by ERR1022428.contigs.RAST.CDS.2181.
- CDP-1,2-dihexadec-9-enoylglycerol + Glycerol 3-phosphate => CMP + H+ + Phosphatidylglycerophosphate (dihexadec-9-enoyl, n-C16:1) in the cytosol. Phosphatidylglycerol synthase (n-C16:1) (EC 2.7.8.5), encoded by ERR1022428.contigs.RAST.CDS.333 or ERR1022428.contigs.RAST.CDS.2858.
- H2O + Phosphatidylglycerophosphate (dihexadec-9-enoyl, n-C16:1) => Phosphatidylglycerol (dihexadec-9-enoyl, n-C16:1) + phosphate in the cytosol. phosphatidylglycerol phosphate phosphatase (n-C16:1) (EC 3.1.3.27), encoded by ERR1022428.contigs.RAST.CDS.1392.
- 1-hexadec-9-enoyl-sn-glycerol 3-phosphate + H2O => Glycerol 3-phosphate + H+ + Hexadecenoate (n-C16:1) in the cytosol. Lysophospholipase L1 (2-acylglycerophosphotidate, n-C16:1) (EC 3.1.1.5), encoded by ERR1022428.contigs.RAST.CDS.1085 or ERR1022428.contigs.RAST.CDS.1783.
- Glycerol 3-phosphate + Octadecanoyl-ACP (n-C18:0ACP) => 1-octadecanoyl-sn-glycerol 3-phosphate + acyl carrier protein in the cytosol. glycerol-3-phosphate acyltransferase (C18:0) (EC 2.3.1.15), encoded by ERR1022428.contigs.RAST.CDS.185 and ERR1022428.contigs.RAST.CDS.358.
- 1-octadecanoyl-sn-glycerol 3-phosphate + Stearoyl-CoA (n-C18:0CoA) => CoA + 1,2-dioctadecanoyl-sn-glycerol 3-phosphate in the cytosol. stearoyl-1-acylglycerol-3-phosphate O-acyltransferase (EC 2.3.1.51), encoded by ERR1022428.contigs.RAST.CDS.1747 or ERR1022428.contigs.RAST.CDS.833.
- CTP + H+ + 1,2-dioctadecanoyl-sn-glycerol 3-phosphate => CDP-1,2-dioctadecanoylglycerol + Diphosphate in the cytosol. CDP-diacylglycerol synthetase (n-C18:0) (EC 2.7.7.41), encoded by ERR1022428.contigs.RAST.CDS.2181.
- CDP-1,2-dioctadecanoylglycerol + Glycerol 3-phosphate => CMP + H+ + Phosphatidylglycerophosphate (dioctadecanoyl, n-C18:0) in the cytosol. Phosphatidylglycerol synthase (n-C18:0) (EC 2.7.8.5), encoded by ERR1022428.contigs.RAST.CDS.2858 or ERR1022428.contigs.RAST.CDS.333.
- H2O + Phosphatidylglycerophosphate (dioctadecanoyl, n-C18:0) => Phosphatidylglycerol (dioctadecanoyl, n-C18:0) + phosphate in the cytosol. phosphatidylglycerol phosphate phosphatase (n-C18:0) (EC 3.1.3.27), encoded by ERR1022428.contigs.RAST.CDS.1392.
- CDP-1,2-dioctadecanoylglycerol + L-serine => CMP + H+ + phosphatidylserine (dioctadecanoyl, n-C18:0) in the cytosol. Phosphatidylserine syntase (n-C18:0) (EC 2.7.8.8), no gene assigned.
- H+ + phosphatidylserine (dioctadecanoyl, n-C18:0) => CO2 + phosphatidylethanolamine (dioctadecanoyl, n-C18:0) in the cytosol. Phosphatidylserine decarboxylase (n-C18:0) (EC 4.1.1.65), no gene assigned.
- 1-octadecanoyl-sn-glycerol 3-phosphate + Octadecanoyl-ACP (n-C18:0ACP) => acyl carrier protein + 1,2-dioctadecanoyl-sn-glycerol 3-phosphate in the cytosol. 1-octadecanoyl-sn-glycerol 3-phosphate O-acyltransferase (n-C18:0) (EC 2.3.1.51), encoded by ERR1022428.contigs.RAST.CDS.833 or ERR1022428.contigs.RAST.CDS.1747.
- 1-octadecanoyl-sn-glycerol 3-phosphate + H2O => Glycerol 3-phosphate + H+ + octadecanoate (n-C18:0) in the cytosol. Lysophospholipase L1 (2-acylglycerophosphotidate, n-C18:0) (EC 3.1.1.5), encoded by ERR1022428.contigs.RAST.CDS.1085 or ERR1022428.contigs.RAST.CDS.1783.
- Glycerol 3-phosphate + cis-octadec-11-enoyl-[acyl-carrier protein] (n-C18:1) => 1-octadec-11-enoyl-sn-glycerol 3-phosphate + acyl carrier protein in the cytosol. glycerol-3-phosphate acyltransferase (C18:1) (EC 2.3.1.15), encoded by ERR1022428.contigs.RAST.CDS.358 and ERR1022428.contigs.RAST.CDS.185.
- 1-octadec-11-enoyl-sn-glycerol 3-phosphate + cis-octadec-11-enoyl-[acyl-carrier protein] (n-C18:1) => acyl carrier protein + 1,2-dioctadec-11-enoyl-sn-glycerol 3-phosphate in the cytosol. 1-octadec-7-enoyl-sn-glycerol 3-phosphate O-acyltransferase (n-C18:1) (EC 2.3.1.51), encoded by ERR1022428.contigs.RAST.CDS.1747 or ERR1022428.contigs.RAST.CDS.833.
- CTP + H+ + 1,2-dioctadec-11-enoyl-sn-glycerol 3-phosphate => CDP-1,2-dioctadec-11-enoylglycerol + Diphosphate in the cytosol. CDP-diacylglycerol synthetase (n-C18:1) (EC 2.7.7.41), encoded by ERR1022428.contigs.RAST.CDS.2181.
- CDP-1,2-dioctadec-11-enoylglycerol + Glycerol 3-phosphate => CMP + H+ + Phosphatidylglycerophosphate (dioctadec-11-enoyl, n-C18:1) in the cytosol. Phosphatidylglycerol synthase (n-C18:1) (EC 2.7.8.5), encoded by ERR1022428.contigs.RAST.CDS.2858 or ERR1022428.contigs.RAST.CDS.333.
- H2O + Phosphatidylglycerophosphate (dioctadec-11-enoyl, n-C18:1) => Phosphatidylglycerol (dioctadec-11-enoyl, n-C18:1) + phosphate in the cytosol. phosphatidylglycerol phosphate phosphatase (n-C18:1) (EC 3.1.3.27), encoded by ERR1022428.contigs.RAST.CDS.1392.
- 1-octadec-11-enoyl-sn-glycerol 3-phosphate + H2O => Glycerol 3-phosphate + H+ + octadecenoate (n-C18:1) in the cytosol. Lysophospholipase L1 (2-acylglycerophosphotidate, n-C18:1) (EC 3.1.1.5), encoded by ERR1022428.contigs.RAST.CDS.1783 or ERR1022428.contigs.RAST.CDS.1085.
- fa4coa,Anteiso-C15:0 CoA Anteisopentadecanoyl-CoA + Glycerol 3-phosphate + H+ => 1-anteisopentadecanoyl-sn-glycerol 3-phosphate (12-methyl-tetradecanoyl, anteiso-C15) + CoA in the cytosol. anteisopentadecanoyl-glycerol-3-phosphate O-acyltransferase (EC 2.3.1.15), encoded by ERR1022428.contigs.RAST.CDS.185 and ERR1022428.contigs.RAST.CDS.358.
- 1-anteisopentadecanoyl-sn-glycerol 3-phosphate (12-methyl-tetradecanoyl, anteiso-C15) + fa4coa,Anteiso-C15:0 CoA Anteisopentadecanoyl-CoA => CoA + H+ + 1,2-dianteisopentadecanoyl-sn-glycerol 3-phosphate (12-methyl-tetradecanoyl, anteiso-C15) in the cytosol. anteisopentadecanoyl-1-acylglycerol-3-phosphate O-acyltransferase (EC 2.3.1.51), encoded by ERR1022428.contigs.RAST.CDS.1747 or ERR1022428.contigs.RAST.CDS.833.
- CTP + H+ + 1,2-dianteisopentadecanoyl-sn-glycerol 3-phosphate (12-methyl-tetradecanoyl, anteiso-C15) => CDP-1,2-dianteisopentadecanoylglycerol (12-methyl-tetradecanoyl, anteiso-C15) + Diphosphate in the cytosol. anteisopentadecanoyl-phosphatidate cytidylyltransferase (EC 2.7.7.41), encoded by ERR1022428.contigs.RAST.CDS.2181.
- CDP-1,2-dianteisopentadecanoylglycerol (12-methyl-tetradecanoyl, anteiso-C15) + Glycerol 3-phosphate => CMP + H+ + Phosphatidylglycerophosphate (12-methyl-tetradecanoyl, anteiso-C15) in the cytosol. anteisopentadecanoyl-CDPdiacylglycerolsn-glycerol-3-phosphate 3-phosphatidyltransferase (EC 2.7.8.5), encoded by ERR1022428.contigs.RAST.CDS.333 or ERR1022428.contigs.RAST.CDS.2858.
- H2O + Phosphatidylglycerophosphate (12-methyl-tetradecanoyl, anteiso-C15) => Phosphatidylglycerol (12-methyl-tetradecanoyl, anteiso-C15) + phosphate in the cytosol. anteisopentadecanoyl-Phosphatidylglycerophosphate phosphohydrolase (EC 3.1.3.27), encoded by ERR1022428.contigs.RAST.CDS.1392.
- fa12coa,Anteiso-C17:0 CoA Anteisoheptadecanoyl-CoA + Glycerol 3-phosphate => 1-anteisoheptadecanoyl-sn-glycerol 3-phosphate (14-methyl-hexadecanoyl, anteiso-C17) + CoA in the cytosol. anteisoheptadecanoyl-glycerol-3-phosphate O-acyltransferase (EC 2.3.1.15), encoded by ERR1022428.contigs.RAST.CDS.358 and ERR1022428.contigs.RAST.CDS.185.
- 1-anteisoheptadecanoyl-sn-glycerol 3-phosphate (14-methyl-hexadecanoyl, anteiso-C17) + fa12coa,Anteiso-C17:0 CoA Anteisoheptadecanoyl-CoA => CoA + 1,2-dianteisoheptadecanoyl-sn-glycerol 3-phosphate (14-methyl-hexadecanoyl, anteiso-C17) in the cytosol. anteisoheptadecanoyl-1-acylglycerol-3-phosphate O-acyltransferase (EC 2.3.1.51), encoded by ERR1022428.contigs.RAST.CDS.1747 or ERR1022428.contigs.RAST.CDS.833.
- CTP + H+ + 1,2-dianteisoheptadecanoyl-sn-glycerol 3-phosphate (14-methyl-hexadecanoyl, anteiso-C17) => CDP-1,2-dianteisoheptadecanoylglycerol (14-methyl-hexadecanoyl, anteiso-C17) + Diphosphate in the cytosol. anteisoheptadecanoyl-phosphatidate cytidylyltransferase (EC 2.7.7.41), encoded by ERR1022428.contigs.RAST.CDS.2181.
- CDP-1,2-dianteisoheptadecanoylglycerol (14-methyl-hexadecanoyl, anteiso-C17) + Glycerol 3-phosphate => CMP + H+ + Phosphatidylglycerophosphate (14-methyl-hexadecanoyl, anteiso-C17) in the cytosol. anteisoheptadecanoyl-CDPdiacylglycerolsn-glycerol-3-phosphate 3-phosphatidyltransferase (EC 2.7.8.5), encoded by ERR1022428.contigs.RAST.CDS.333 or ERR1022428.contigs.RAST.CDS.2858.
- H2O + Phosphatidylglycerophosphate (14-methyl-hexadecanoyl, anteiso-C17) => Phosphatidylglycerol (14-methyl-hexadecanoyl, anteiso-C17) + phosphate in the cytosol. anteisoheptadecanoyl-Phosphatidylglycerophosphate phosphohydrolase (EC 3.1.3.27), encoded by ERR1022428.contigs.RAST.CDS.1392.